Organism: Homo sapiens. Proteins placed by automatic annotation (unreviewed entries).

Member: 3-hydroxyisobutyrate dehydrogenase (EC 1.1.1.31). Genes: HIBADH (H7BZL2), A0A024RA75
  3-hydroxy-2-methylpropanoate + NAD(+) = 2-methyl-3-oxopropanoate + NADH + H(+) [RHEA:17681]
Member: 3-hydroxyisobutyryl-CoA hydrolase (EC 3.1.2.4). Genes: HIBCH (B8ZZZ0), A0A140VJL0
  3-hydroxy-2-methylpropanoyl-CoA + H2O = 3-hydroxy-2-methylpropanoate + CoA + H(+) [RHEA:20888]

Pathway: L-valine degradation (amino-acid degradation) in Homo sapiens.
